Organism: Streptosporangium subroseum. Proteins placed by automatic annotation (unreviewed entries).

Sub-pathway: AMP from ADP
Step 1 of 1: adenylate kinase (EC 2.7.4.3). Genes: adk (SAMN05216276_103119, A0A239L861)
  AMP + ATP = 2 ADP [RHEA:12973]

Sub-pathway: AMP from adenine
Step 1 of 1: adenine phosphoribosyltransferase (EC 2.4.2.7). Genes: apt (SAMN05216276_103738, A0A239M4D6)
  AMP + diphosphate = 5-phospho-alpha-D-ribose 1-diphosphate + adenine [RHEA:16609]

Pathway: AMP biosynthesis via salvage pathway (purine metabolism) in Streptosporangium subroseum.
